One subsystem of 244447 (GEMsforTrophicLevels), a genome-scale metabolic model of Cynoglossus semilaevis: 31 reactions and 23 genes.

- GDP-L-fucose + type I A glycolipid => fucacgalfucgalacglcgalgluside heparan sulfate + GDP + H+ in the Golgi apparatus. HMR_8264 (EC 2.4.1.65), encoded by LOC103394628 or LOC103394629 or LOC103394630 or LOC103394631 or fut7.
- GDP-L-fucose + type I B glycolipid => fucgalfucgalacglcgalgluside heparan sulfate + GDP + H+ in the Golgi apparatus. HMR_8268 (EC 2.4.1.65), encoded by LOC103394628 or LOC103394629 or LOC103394630 or LOC103394631 or fut7.
- GDP-L-fucose + type I H glycolipid => GDP + glycolipid + H+ in the Golgi apparatus. 3-Galactosyl-N-Acetylglucosaminide 4-Alpha-L-Fucosyltransferase (EC 2.4.1.65), encoded by LOC103394628 or LOC103394629 or LOC103394630 or LOC103394631 or fut7.
- LacCer pool + UDP-N-acetylglucosamine => H+ + lc3Cer + UDP in the Golgi apparatus. HMR_8275 (EC 2.4.1.206), encoded by LOC103399979 or LOC103396140.
- lc3Cer + UDP-galactose => H+ + lc4Cer + UDP in the Golgi apparatus. HMR_8276 (EC 2.4.1.-), encoded by b3galt8 or ENSCSEG00000020846.
- CMP-N-acetylneuraminate + lc4Cer => acngalacglcgalgluside heparan sulfate + CMP + H+ in the Golgi apparatus. HMR_8318 (EC 2.4.99.6), encoded by st3gal3a or st3gal4 or LOC103395857.
- acngalacglcgalgluside heparan sulfate + GDP-L-fucose => GDP + H+ + IV3Neu5Ac,III4Fuc-Lc4Cer in the Golgi apparatus. HMR_8319, encoded by LOC103394628 or LOC103394629 or LOC103394630 or LOC103394631 or fut7.
- lc3Cer + UDP-galactose => H+ + lactoneotetraosylceramide + UDP in the Golgi apparatus. HMR_8277 (EC 2.4.1.-), encoded by LOC103395334 or ENSCSEG00000018484 or LOC103395748 or LOC103395738 or ENSCSEG00000019365.
- lactoneotetraosylceramide + UDP-N-acetylglucosamine => H+ + nLc5Cer + UDP in the Golgi apparatus. HMR_8278 (EC 2.4.1.-), encoded by b3gnt2b.
- nLc5Cer [Golgi apparatus] + UDP-galactose [Golgi apparatus] => H+ [Golgi apparatus] + nLc6Cer [cytosol] + UDP [Golgi apparatus]. HMR_8279 (EC 2.4.1.-), encoded by LOC103395334 or ENSCSEG00000018484 or LOC103395748 or LOC103395738 or ENSCSEG00000019365.
- nLc5Cer + UDP-galactose => H+ + nLc6Cer + UDP in the Golgi apparatus. UDP-GlcNac:Betagal Beta-1, 3-N-Acetylglucosaminyltransferase 3, Golgi Apparatus, encoded by LOC103395334 or ENSCSEG00000018484 or LOC103395748 or LOC103395738 or ENSCSEG00000019365. PMID 10072769.
- nLc6Cer + UDP-N-acetylglucosamine => H+ + nLc7Cer + UDP in the Golgi apparatus. HMR_8305, encoded by b3gnt2b.
- nLc7Cer + UDP-galactose => H+ + nLc8Cer + UDP in the Golgi apparatus. HMR_8306 (EC 2.4.1.-), encoded by LOC103395334 or ENSCSEG00000018484 or LOC103395748 or LOC103395738 or ENSCSEG00000019365.
- GDP-L-fucose + nLc8Cer => fucgalacglc13galacglcgal14acglcgalgluside heparan sulfate + GDP + H+ in the Golgi apparatus. HMR_8307 (EC 2.4.1.-), encoded by fut9a or LOC103382673 or LOC103382674 or ENSCSEG00000006489.
- fucgalacglc13galacglcgal14acglcgalgluside heparan sulfate + GDP-L-fucose => fucfucgalacglc13galacglcgal14acglcgalgluside heparan sulfate + GDP + H+ in the Golgi apparatus. HMR_8308 (EC 2.4.1.-), encoded by fut9a or LOC103382673 or LOC103382674 or ENSCSEG00000006489.
- fucfucgalacglc13galacglcgal14acglcgalgluside heparan sulfate + GDP-L-fucose => fucfucfucgalacglc13galacglcgal14acglcgalgluside heparan sulfate + GDP + H+ in the Golgi apparatus. HMR_8309 (EC 2.4.1.-), encoded by fut9a or LOC103382673 or LOC103382674 or ENSCSEG00000006489.
- GDP-L-fucose + nLc6Cer => GDP + H+ + V3Fuc-nLc6Cer in the Golgi apparatus. HMR_8332 (EC 2.4.1.-), encoded by fut9a or LOC103382673 or LOC103382674 or ENSCSEG00000006489.
- GDP-L-fucose + V3Fuc-nLc6Cer => fucfuc132galacglcgal14acglcgalgluside heparan sulfate + GDP + H+ in the Golgi apparatus. HMR_8333 (EC 2.4.1.-), encoded by fut9a or LOC103382673 or LOC103382674 or ENSCSEG00000006489.
- GDP-L-fucose + nLc6Cer => GDP + H+ + III3Fuc-nLc6Cer in the Golgi apparatus. HMR_8334 (EC 2.4.1.-), encoded by fut9a or LOC103382673 or LOC103382674 or ENSCSEG00000006489.
- GDP-L-fucose + lactoneotetraosylceramide => GDP + H+ + lacto-N-fucopentaosyl-III-ceramide in the Golgi apparatus. HMR_8322 (EC 2.4.1.-), encoded by fut9a or LOC103382673 or LOC103382674 or ENSCSEG00000006489.
- acgalfuc12gal14acglcgalgluside heparan sulfate + UDP-galactose => galacgalfuc12gal14acglcgalgluside heparan sulfate + H+ + UDP in the Golgi apparatus. HMR_8285 (EC 2.4.1.-), encoded by LOC103395334 or ENSCSEG00000018484 or LOC103395748 or LOC103395738 or ENSCSEG00000019365.
- GDP-L-fucose + type II H glycolipid => GDP + glycolipid + H+ in the Golgi apparatus. HMR 8287 (EC 2.4.1.-), encoded by fut9a or LOC103382673 or LOC103382674 or ENSCSEG00000006489.
- acgalfucgalacglcgal14acglcgalgluside heparan sulfate + UDP-galactose => galacgalfucgalacglcgal14acglcgalgluside heparan sulfate + H+ + UDP in the Golgi apparatus. HMR_8293 (EC 2.4.1.-), encoded by LOC103395334 or ENSCSEG00000018484 or LOC103395748 or LOC103395738 or ENSCSEG00000019365.
- G00077 [Golgi apparatus] + UDP-galactose [Golgi apparatus] => H+ [cytosol] + iso-nLc8Cer [cytosol] + UDP [Golgi apparatus]. HMR_8317 (EC 2.4.1.-), encoded by LOC103395334 or ENSCSEG00000018484 or LOC103395748 or LOC103395738 or ENSCSEG00000019365.
- GDP-L-fucose + sialyl-3-paragloboside => GDP + H+ + IV3NeuAc,III3Fuc-nLc4Cer in the Golgi apparatus. HMR_8326 (EC 2.4.1.-), encoded by fut9a or LOC103382673 or LOC103382674 or ENSCSEG00000006489.
- CMP-N-acetylneuraminate + sialyl-3-paragloboside => 3,8-LD1 + CMP + H+ in the Golgi apparatus. HMR_8327 (EC 2.4.99.-), encoded by st8sia5.
- GDP-L-fucose + VI2Fuc-nLc6 => fucfucgalacglcgal14acglcgalgluside heparan sulfate + GDP + H+ in the Golgi apparatus. HMR_8330 (EC 2.4.1.-), encoded by fut9a or LOC103382673 or LOC103382674 or ENSCSEG00000006489.
- fucfucgalacglcgal14acglcgalgluside heparan sulfate + GDP-L-fucose => fucfucfucgalacglcgal14acglcgalgluside heparan sulfate + GDP + H+ in the Golgi apparatus. HMR_8331 (EC 2.4.1.-), encoded by fut9a or LOC103382673 or LOC103382674 or ENSCSEG00000006489.
- G00077 + UDP-galactose => H+ + UDP + I-Antigen in the Golgi apparatus. UDP-GlcNac:Betagal Beta-1, 3-N-Acetylglucosaminyltransferase 3, Golgi Apparatus, encoded by LOC103395334 or ENSCSEG00000018484 or LOC103395748 or LOC103395738 or ENSCSEG00000019365. PMID 10072769.
- GDP-L-fucose + type I H glycolipid => GDP + H+ + Leb Glycolipid in the Golgi apparatus. Fucosyltransferase 3 (Galactoside 3 (4)-L-Fucosyltransferase, Lewis Blood Group Included) 1 (EC 2.4.1.65), encoded by LOC103394628 or LOC103394629 or LOC103394630 or LOC103394631 or fut7. PMID 12424536, 12493760, 1977660.
- GDP-L-fucose + type II H glycolipid => GDP + H+ + Ley Glycolipid in the Golgi apparatus. Alpha- (1, 3)-Fucosyltransferase (EC 2.4.1.152), encoded by fut9a or LOC103382673 or LOC103382674 or ENSCSEG00000006489. PMID 10386598.

Genes: LOC103394628, LOC103394629, LOC103394630, LOC103394631, fut7, LOC103399979, LOC103396140, b3galt8, ENSCSEG00000020846, LOC103395334, ENSCSEG00000018484, LOC103395748, LOC103395738, ENSCSEG00000019365, b3gnt2b, fut9a, LOC103382673, LOC103382674, ENSCSEG00000006489, st3gal3a, st3gal4, LOC103395857, st8sia5

Subsystem: Blood group biosynthesis